Organism: Pontixanthobacter luteolus. Proteins placed by automatic annotation (unreviewed entries).

Sub-pathway: sulfite from sulfate
Step 1 of 3: sulfate adenylyltransferase (EC 2.7.7.4); adenylyl-sulfate kinase (EC 2.7.1.25). Genes: cysN (GRI43_11510, A0A6I4V821)
  sulfate + ATP + H(+) = adenosine 5'-phosphosulfate + diphosphate [RHEA:18133]
  adenosine 5'-phosphosulfate + ATP = 3'-phosphoadenylyl sulfate + ADP + H(+) [RHEA:24152]

Pathway: hydrogen sulfide biosynthesis (sulfur metabolism) in Pontixanthobacter luteolus.
